glutathione redox reactions II

Organism: Brachypodium distachyon
Source: BrachyCyc Gramene table (computationally predicted pathway/genome database)

Identifier: GLUT-REDOX-PWY
Pathway class: Reductant Biosynthesis
Evidence in the reference record: experimental

Summary (from the reference record of this pathway):
General background Thiols play several major roles in the cell; they help maintain the redox balance, keep a reduced environment, fight reactive oxygen and nitrogen species, and they are involved in the detoxification of many other toxins and stress-inducing factors (see glutathione-mediated detoxification ). In most organisms, the major thiol is the tripeptide glutathione (γ-Glu-Cys-Gly, known as GSH). Most of the glutathione pool is kept in its reduced form. For example, in E. coli, the ratio of reduced to oxidized glutathione is 200:1[PMID 11544348]. The functionality of GSH largely depends on its being in a reduced form. About this pathway Oxidative damage to proteins often results in the formation of mixed disulfides within the polypetides. A primary defense against this damage is mediated by the action of GSH-dependent thiol-disulfide oxidoreductases, also called thioltransferases and best known as glutaredoxins (Grx). These proteins reduce the protein disulfide groups back to their native form [PMID 9571241]. Functional glutaredoxins have been identified in poplar. In vitro assays have confirmed the ability of at least one poplar Grx to can transfer electrons to selected enzymes [PMID 12626113] and GSH and glutathione reductase are added to these reactions to maintain a pool of reduced glutaredoxin [PMID 14675753]. The glutaredoxins, which are oxidized during this process, are reduced back to active form with electrons that are donated by reduced GSH molecules. In this reaction, two molecules of the reduced form GSH are oxidized, condensing into the single molecule glutathione disulfide. The disulfide is reduced back into two individual GSH molecules by the action of the enzyme glutathione reductase. Protein structure determination experiments provide evidence that poplar Grx binds to GSH [PMID 12777768, 17460036]. Another redox cycle involving glutathione, which is found in eukaryotic organisms, is described in glutathione redox reactions I.

Reactions in order:
1. glutathione disulfide + NADPH + H+ => 2 glutathione + NADP+ (EC 1.8.1.7; GLUTATHIONE-REDUCT-NADPH-RXN)
   enzyme: unnamed (annotated "glutathione metabolic process"), encoded by BRADI3G55030, BRADI1G74180

Genes (2): BRADI3G55030, BRADI1G74180
